A KEGG organism pathway
Organism: Terriglobus saanensis (Prokaryotes > Bacteria > Acidobacteriota > Terriglobus)
Derived from the reference map by orthology, which does not show that the pathway is active here.

Reactions:
Squalene <=> Diploptene (R07322, EC 5.4.99.17). Catalysed by squalene-hopene/tetraprenyl-beta-curcumene cyclase: AciPR4_1994.
Squalene => Diplopterol. Squalene + H2O <=> Diplopterol (R07323, EC 4.2.1.129). Catalysed by squalene-hopene/tetraprenyl-beta-curcumene cyclase: AciPR4_1994.

The pathway described above: Sesquiterpenoid and triterpenoid biosynthesis - Terriglobus saanensis
KEGG pathway tsa00909
Class: Metabolism > Metabolism of terpenoids and polyketides

Sesquiterpenoids (C15 terpenoids) are a group of terpenoids consisting of three isoprene units. They are derive from farnesyl diphosphate (FPP) and can be cyclized to produce various skeletal structures. Sesquiterpenoid biosynthesis begins with the loss of diphosphate from FPP under the action of sesquiterpene synthesis enzymes, generating an allylic cation that is highly susceptible to intramolecular attacks. Cyclization of the farnesyl cation may take place onto either of the remaining double bonds with the result that 6-, 10-, or 11-membered rings may be formed. Many sesquiterpenoids have been isolated from plants, fungi, marine organisms, and Streptomyces species. This map shows a few examples of acyclic and cyclic sesquiterpenoids.
